A KEGG organism pathway
Organism: Ferroplasma acidarmanus (Prokaryotes > Archaea > Thermoplasmatota > Ferroplasma)
Projected from a reference pathway through KEGG orthologs, so not all of it need apply to this organism.

Reactions
D-Glucose 1-phosphate <=> D-Glucose 6-phosphate (R08639, EC 5.4.2.2). Catalysed by phosphomannomutase / phosphoglucomutase: FACI_IFERC01G1623.
D-Glucose => D-Glucose 6-phosphate. ATP + D-Glucose <=> ADP + D-Glucose 6-phosphate (R00299, EC 2.7.1.2). Catalysed by glucokinase: FACI_IFERC01G1266.
alpha,alpha-Trehalose => D-Glucose. alpha,alpha-Trehalose + H2O <=> 2 D-Glucose (R00010, EC 3.2.1.28). Catalysed by alpha,alpha-trehalase: FACI_IFERC01G0103.
D-Glucose 6-phosphate <=> D-Fructose 6-phosphate (R00771, EC 5.3.1.9). Catalysed by glucose/mannose-6-phosphate isomerase: FACI_IFERC01G1583.
UDP-glucose + D-Glucose 6-phosphate => alpha,alpha'-Trehalose 6-phosphate. UDP-glucose + alpha-D-Glucose 6-phosphate <=> UDP + alpha,alpha'-Trehalose 6-phosphate (R02737, EC 2.4.1.15). Catalysed by trehalose 6-phosphate synthase/phosphatase: FACI_IFERC01G1512.
alpha,alpha'-Trehalose 6-phosphate => alpha,alpha-Trehalose. alpha,alpha'-Trehalose 6-phosphate + H2O <=> alpha,alpha-Trehalose + Orthophosphate (R02778, EC 3.1.3.12). Catalysed by trehalose 6-phosphate phosphatase: FACI_IFERC01G1513; trehalose 6-phosphate synthase/phosphatase: FACI_IFERC01G1512.
Starch => D-Glucose. Starch + H2O <=> D-Glucose + Starch (R01790, EC 3.2.1.3). Catalysed by glucoamylase: FACI_IFERC01G1348.
Starch <=> Dextrin + Maltose (R02112, EC 3.2.1.1). Catalysed by alpha-amylase: FACI_IFERC01G1351.
Dextrin => D-Glucose. Dextrin + H2O <=> D-Glucose + Dextrin (R01791, EC 3.2.1.3). Catalysed by glucoamylase: FACI_IFERC01G1348.
Maltodextrin => Maltose. Maltodextrin + H2O <=> Maltose (R11262, EC 3.2.1.1). Catalysed by alpha-amylase: FACI_IFERC01G1351.

Name of this pathway: Starch and sucrose metabolism - Ferroplasma acidarmanus
KEGG pathway fac00500
Class: Metabolism > Carbohydrate metabolism
